L-isoleucine biosynthesis in Acidithiobacillus ferrooxidans

Class: Amino-acid biosynthesis. Proteins placed by automatic annotation (unreviewed entries).

Sub-pathway: 2-oxobutanoate from L-threonine
Step 1 of 1: threonine ammonia-lyase (EC 4.3.1.19). Genes: ilvA (DN052_04035, A0A2W1K604)
  L-threonine = 2-oxobutanoate + NH4(+) [RHEA:22108]

Sub-pathway: L-isoleucine from 2-oxobutanoate
Step 1 of 4: acetolactate synthase (EC 2.2.1.6). Genes: A4H96_07315 (A0A179BJ66), A4H96_00540 (A0A179BPP5), A4H96_00545 (A0A179BQ18), ilvB (DN052_08235, A0A2W1K3V4), DN052_03910 (A0A2W1KK98), ilvB (DN052_03915, A0A2W1KSK4)
  2 pyruvate + H(+) = (2S)-2-acetolactate + CO2 [RHEA:25249]
Step 2 of 4: ketol-acid reductoisomerase (NADP(+)) (EC 1.1.1.86); ketol-acid reductoisomerase [NAD(P)(+)] (EC 1.1.1.383). Genes: ilvC (A4H96_00535, A0A179BNS2), ilvC (DN052_03905, A0A2W1K5H2)
  (2R)-2,3-dihydroxy-3-methylbutanoate + NADP(+) = (2S)-2-acetolactate + NADPH + H(+) [RHEA:22068]
  (2R,3R)-2,3-dihydroxy-3-methylpentanoate + NADP(+) = (S)-2-ethyl-2-hydroxy-3-oxobutanoate + NADPH + H(+) [RHEA:13493]
Step 3 of 4: dihydroxy-acid dehydratase (EC 4.2.1.9). Genes: ilvD (A4H96_11295, A0A179BA92), ilvD (A4H96_06400, A0A179BIY7), ilvD (DN052_07820, A0A2W1KHF2), ilvD (DN052_04350, A0A2W1KKA0)
  (2R,3R)-2,3-dihydroxy-3-methylpentanoate = (S)-3-methyl-2-oxopentanoate + H2O [RHEA:27694]
  (2R)-2,3-dihydroxy-3-methylbutanoate = 3-methyl-2-oxobutanoate + H2O [RHEA:24809]
Step 4 of 4: branched-chain-amino-acid transaminase (EC 2.6.1.42). Genes: ilvE (A0A1S6GPL7)
  L-leucine + 2-oxoglutarate = 4-methyl-2-oxopentanoate + L-glutamate [RHEA:18321]
  L-valine + 2-oxoglutarate = 3-methyl-2-oxobutanoate + L-glutamate [RHEA:24813]
  L-isoleucine + 2-oxoglutarate = (S)-3-methyl-2-oxopentanoate + L-glutamate [RHEA:24801]
Step 4 of 4: branched-chain-amino-acid transaminase (EC 2.6.1.42). Genes: ilvE (A4H96_09450, A0A179BFF6)
  L-isoleucine + 2-oxoglutarate = (S)-3-methyl-2-oxopentanoate + L-glutamate [RHEA:24801]
  L-valine + 2-oxoglutarate = 3-methyl-2-oxobutanoate + L-glutamate [RHEA:24813]
  L-leucine + 2-oxoglutarate = 4-methyl-2-oxopentanoate + L-glutamate [RHEA:18321]

Not placed at a step:
Other members. Genes: ilvE (DN052_05545, A0A2W1K663)
